AMP biosynthesis via de novo pathway in Flaviflexus salsibiostraticola

Class: Purine metabolism. Proteins placed by automatic annotation (unreviewed entries).

Sub-pathway: AMP from IMP
Step 1 of 2: adenylosuccinate synthase (EC 6.3.4.4). Genes: purA (EJO69_07100, A0A3S8Z9A3)
  IMP + L-aspartate + GTP = N(6)-(1,2-dicarboxyethyl)-AMP + GDP + phosphate + 2 H(+) [RHEA:15753]
Step 2 of 2: adenylosuccinate lyase (EC 4.3.2.2). Genes: EJO69_07860 (A0A3S8Z9P9)
  (2S)-2-[5-amino-1-(5-phospho-beta-D-ribosyl)imidazole-4-carboxamido]succinate = 5-amino-1-(5-phospho-beta-D-ribosyl)imidazole-4-carboxamide + fumarate [RHEA:23920]
  N(6)-(1,2-dicarboxyethyl)-AMP = fumarate + AMP [RHEA:16853]
